MapMan bin: External stimuli response > carbon dioxide > sensing and signalling > bicarbonate signal transducer (RHC1)
Species: Lactuca sativa
Database: MapMan bin assignment (PLAZA 5.0)
Identifier: 26.2.1.1
Parent bin: External stimuli response > carbon dioxide > sensing and signalling

Genes assigned to this bin (1):
- Lsat_1_v5_gn_3_3140
